One subsystem of model_VN_M9_vio-o2 (27410/group-assignment-2021-group_1_vibrio_natriegens_2021), a genome-scale metabolic model of Vibrio natriegens NBRC 15636 = ATCC 14048 = DSM 759: 12 reactions and 9 genes.
The model file names no subsystems; reactions are grouped by the subsystem or pathway that their identifiers have in BiGG, VMH, KEGG or MetaCyc, so a group may be only a fragment of its pathway.

1. Murein D,D-carboxypeptidase (murein5p3p) (periplasm), EC 3.4.16.4
   H2O + Two linked disacharide pentapeptide and tripeptide murein units (uncrosslinked, middle of chain) -> D-Alanine + Two linked disacharide tetrapeptide and tripeptide murein units (uncrosslinked, middle of chain)  (periplasm)
   Genes: WP_014231045.1 or WP_014232896.1 or WP_020333460.1

2. Murein polymerizing transglycosylase
   2 Undecaprenyl-diphospho-N-acetylmuramoyl-(N-acetylglucosamine)-L-ala-D-glu-meso-2,6-diaminopimeloyl-D-ala-D-ala [cytosol] -> 2 H+ [cytosol] + 2 Undecaprenyl diphosphate [cytosol] + Two linked disacharide pentapeptide murein units (uncrosslinked, middle of chain) [periplasm]
   Genes: WP_020333932.1 or WP_020334618.1 or WP_024372783.1 or (WP_020333932.1 and WP_024372783.1) or (WP_020334618.1 and WP_024372783.1)

3. Murein crosslinking transpeptidase 1A:(A2pm->D-ala) (periplasm)
   Two linked disacharide pentapeptide murein units (uncrosslinked, middle of chain) -> D-Alanine + Two disacharide linked murein units, pentapeptide crosslinked tetrapeptide (A2pm->D-ala) (middle of chain)  (periplasm)
   Genes: WP_014231048.1 or WP_020333932.1 or WP_020334618.1 or WP_020335884.1

4. Murein D,D-carboxypeptidase (murein5px4p) (periplasm), EC 3.4.16.4
   H2O + Two disacharide linked murein units, pentapeptide crosslinked tetrapeptide (A2pm->D-ala) (middle of chain) -> D-Alanine + Two disacharide linked murein units, tetrapeptide corsslinked tetrapeptide (A2pm->D-ala) (middle of chain)  (periplasm)
   Genes: WP_014231045.1 or WP_014232896.1 or WP_020333460.1

5. Murein L,D-carboxypeptidase (murein5px4p) (periplasm), EC 3.4.17.13
   H2O + Two disacharide linked murein units, pentapeptide crosslinked tetrapeptide (A2pm->D-ala) (middle of chain) -> D-Alanyl-D-alanine + Two disacharide linked murein units, tripeptide crosslinked tetrapeptide (A2pm->D-ala) (middle of chain)  (periplasm)

6. Murein crosslinking transpeptidase 1B:(A2pm->A2pm) (periplasm)
   Two linked disacharide pentapeptide murein units (uncrosslinked, middle of chain) -> D-Alanyl-D-alanine + Two disacharide linked murein units, pentapeptide corsslinked tripeptide (A2pm->A2pm) (middle of chain)  (periplasm)
   Genes: WP_020333932.1 or WP_020334618.1

7. Murein L,D-carboxypeptidase (murein5px3p) (periplasm), EC 3.4.17.13
   H2O + Two disacharide linked murein units, pentapeptide corsslinked tripeptide (A2pm->A2pm) (middle of chain) -> D-Alanyl-D-alanine + Two disacharide linked murein units, tripeptide crosslinked tripeptide (A2pm->A2pm) (middle of chain)  (periplasm)

8. Murein D,D-carboxypeptidase (murein5p5p) (periplasm), EC 3.4.16.4
   H2O + Two linked disacharide pentapeptide murein units (uncrosslinked, middle of chain) -> D-Alanine + Two linked disacharide pentapeptide and tetrapeptide murein units (uncrosslinked, middle of chain)  (periplasm)
   Genes: WP_014231045.1 or WP_014232896.1 or WP_020333460.1

9. Murein D,D-carboxypeptidase (murein5p4p) (periplasm), EC 3.4.16.4
   H2O + Two linked disacharide pentapeptide and tetrapeptide murein units (uncrosslinked, middle of chain) -> D-Alanine + Two linked disacharide tetrapeptide murein units (uncrosslinked, middle of chain)  (periplasm)
   Genes: WP_014231045.1 or WP_014232896.1 or WP_020333460.1

10. Murein polymerizing transglycosylase 2 (three linked units)
   Undecaprenyl-diphospho-N-acetylmuramoyl-(N-acetylglucosamine)-L-ala-D-glu-meso-2,6-diaminopimeloyl-D-ala-D-ala [cytosol] + Two linked disacharide pentapeptide murein units (uncrosslinked, middle of chain) [periplasm] -> H+ [cytosol] + Undecaprenyl diphosphate [cytosol] + Three linked disacharide pentapeptide murein units (uncrosslinked, middle of chain) [periplasm]
   Genes: WP_014234984.1 or WP_020333932.1 or WP_020334618.1 or WP_024372783.1 or (WP_020333932.1 and WP_024372783.1) or (WP_020334618.1 and WP_024372783.1)

11. Murein crosslinking transpeptidase 1A:(A2pm->D-ala) (periplasm)
   Three linked disacharide pentapeptide murein units (uncrosslinked, middle of chain) -> 2 D-Alanine + Three disacharide linked murein units (pentapeptide crosslinked tetrapeptide (A2pm->D-ala) tetrapeptide corsslinked tetrapeptide (A2pm->D-ala)) (middle of chain)  (periplasm)
   Genes: WP_014231048.1 or WP_020333932.1 or WP_020334618.1 or WP_020335884.1

12. Murein D,D-carboxypeptidase (murein5px4px4p) (periplasm), EC 3.4.16.4
   H2O + Three disacharide linked murein units (pentapeptide crosslinked tetrapeptide (A2pm->D-ala) tetrapeptide corsslinked tetrapeptide (A2pm->D-ala)) (middle of chain) -> D-Alanine + Three disacharide linked murein units (tetrapeptide crosslinked tetrapeptide (A2pm->D-ala) & tetrapeptide corsslinked tetrapeptide (A2pm->D-ala)) (middle of chain)  (periplasm)
   Genes: WP_014231045.1 or WP_014232896.1 or WP_020333460.1

Subsystem: Murein Biosynthesis